Cytoskeleton organisation > nuclear dynamics > nuclear envelope to cytoskeleton bridging
Chenopodium quinoa, MapMan bin assignment (PLAZA 5.0)

Identifier: 20.4.1
Parent bin: Cytoskeleton organisation > nuclear dynamics
Child terms with annotated genes: Cytoskeleton organisation > nuclear dynamics > nuclear envelope to cytoskeleton bridging > actin cytoskeleton connecting factor (SINE) (2)

Cytoskeleton organisation > nuclear dynamics > nuclear envelope to cytoskeleton bridging > actin cytoskeleton connecting factor (SINE) (2):
- LOC110707538 (TORTIFOLIA1-like protein 2)
- LOC110704760 (TORTIFOLIA1-like protein 2)
